Gut microbiome atlas model msp_0545: Pantothenate and CoA biosynthesis
Organism: Pseudoflavonifractor sp. An184 (metagenomic species pangenome msp_0545)
11 reactions.
The model file names no subsystems; reactions are grouped by the subsystem or pathway that their identifiers have in BiGG, VMH, KEGG or MetaCyc, so a group may be only a fragment of its pathway.

- 2 Pyruvate + H+ → CO2 + ALCTT in the cytosol. 2-Acetolactate pyruvate-lyase (carboxylating) (EC 2.2.1.6, 4.1.3.18), no gene assigned.
- NADPH + H+ + ALCTT → NADP + 2,3-Dihydroxy-isovalerate in the cytosol. 2,3-Dihydroxy-3-methylbutanoate:NADP+ oxidoreductase (isomerizing) (EC 1.1.1.86), no gene assigned.
- 2,3-Dihydroxy-isovalerate → H2O + 3-Methyl-2-oxobutanoate in the cytosol. 2,3-Dihydroxy-3-methylbutanoate hydro-lyase (EC 4.2.1.9), no gene assigned.
- NADPH + H+ + 2-Dehydropantoate → NADP + Pantoate in the cytosol. (R)-Pantoate:NADP+ 2-oxidoreductase (EC 1.1.1.169), no gene assigned.
- ATP + Pantetheine → ADP + Phosphopantetheine in the cytosol. ATP:pantothenate 4'-phosphotransferase (EC 2.7.1.33, 2.7.1.34), no gene assigned.
- ATP + Phosphopantetheine ⇌ PPi + Dephospho-CoA in the cytosol. ATP:pantetheine-4'-phosphate adenylyltransferase (EC 2.7.7.3), no gene assigned.
- ATP + Dephospho-CoA → ADP + CoA in the cytosol. ATP:dephospho-CoA 3'-phosphotransferase (EC 2.7.1.24), no gene assigned.
- ATP + N-Pantothenoylcysteine ⇌ ADP + (R)-4'-Phosphopantothenoyl-L-cysteine in the cytosol. ATP:pantothenate 4'-phosphotransferase (EC 2.7.1.33), no gene assigned.
- H+ + (R)-4'-Phosphopantothenoyl-L-cysteine → CO2 + Phosphopantetheine in the cytosol. N-[(R)-4'-Phosphopantothenoyl]-L-cysteine carboxy-lyase (EC 4.1.1.36), no gene assigned.
- ATP + PAN → ADP + 4-phosphopantothenate in the cytosol. ATP:pantothenate 4'-phosphotransferase (EC 2.7.1.33), no gene assigned.
- CTP + L-Cysteine + 4-phosphopantothenate → PPi + CMP + (R)-4'-Phosphopantothenoyl-L-cysteine in the cytosol. phosphopantothenate-cysteine ligase (EC 6.3.2.5), no gene assigned.